EMBL GEMs Devosia soli GH2 10, a genome-scale metabolic model of Devosia soli GH2 10: subsystems with one or two reactions
The model file names no subsystems; reactions are grouped by the subsystem or pathway that their identifiers have in BiGG, VMH, KEGG or MetaCyc, so a group may be only a fragment of its pathway.

- ATP + 2 H+ + 2-Dehydro-D-gluconate → ADP + 6-Phospho-2-dehydro-D-gluconate in the cytosol. Dehydrogluconokinase (EC 2.7.1.13), encoded by WP_046142682.1.
- Nicotinamide adenine dinucleotide phosphate - reduced + 6-Phospho-2-dehydro-D-gluconate ⇌ 6-Phospho-D-gluconate + 2 H+ + Nicotinamide adenine dinucleotide phosphate in the cytosol. Phosphogluconate 2 dehydrogenase (EC 1.1.1.43), encoded by WP_046144758.1.
Subsystem: Glycolysis

- 5-Carboxymethyl-2-hydroxymuconate → 5-Carboxy-2-oxohept-3-enedioate in the cytosol. 5 carboxymethyl 2 hydroxymuconate delta isomerase (EC 5.3.3.10), no gene assigned.
Subsystem: Tyrosine metabolism

- H+ + Trans-Hex-2-enoyl-CoA + Nicotinamide adenine dinucleotide - reduced → Hexanoyl-CoA (n-C6:0CoA) + Nicotinamide adenine dinucleotide in the cytosol. Acyl-CoA dehydrogenase (hexanoyl-CoA) (EC 1.3.1.44), encoded by WP_083982888.1.
- ATP + Coenzyme A + Tetradecanoate (n-C14:0) → AMP + Diphosphate + Tetradecanoyl-CoA (n-C14:0CoA) in the cytosol. Fatty acid  CoA ligase  tetradecanoate, encoded by WP_046144018.1.
Subsystem: Fatty Acid Degradation

- DAMP + DATP ⇌ 2 DADP in the cytosol. Adenylate kinase (d form), encoded by WP_046141092.1.
- ATP + H+ + Sulfate → Adenosine 5'-phosphosulfate + Diphosphate in the cytosol. Sulfate adenylyltransferase (EC 2.7.7.4), encoded by WP_046141870.1 and WP_046141871.1.
Subsystem: Nucleotides

- 5-amino-1-(5-phospho-D-ribosyl)imidazole + ATP + CO2 + H2O → 5-amino-1-(5-phospho-D-ribosyl)imidazole-4-carboxylate + ADP + 2 H+ + Phosphate in the cytosol. Phosphoribosylaminoimidazole carboxylase  ATP dependent, encoded by WP_046144005.1 and WP_046144057.1.
Subsystem: Purine metabolism (De novo)

- D-Glyceraldehyde + H+ + Nicotinamide adenine dinucleotide phosphate - reduced → Glycerol + Nicotinamide adenine dinucleotide phosphate in the cytosol. Alcohol dehydrogenase  glycerol  NADP (EC 1.1.1.72), encoded by WP_046143646.1 or WP_052951784.1.
- D-Glyceraldehyde + H2O + Nicotinamide adenine dinucleotide → (R)-Glycerate + 2 H+ + Nicotinamide adenine dinucleotide - reduced in the cytosol. D-Glyceraldehyde dehydrogenase (EC 1.2.1.3), encoded by WP_046144507.1.
Subsystem: Glycerolipid metabolism

- Hydrogen peroxide + Methanol → Formaldehyde + 2 H2O in the cytosol. Peroxidase (multiple substrates) (EC 1.11.1.7), encoded by WP_046142066.1.
- Formaldehyde + H2O + Nicotinamide adenine dinucleotide → Formate + 2 H+ + Nicotinamide adenine dinucleotide - reduced in the cytosol. Aldehyde dehydrogenase  formaldehyde  NAD (EC 1.2.1.46), encoded by WP_046144507.1.
Subsystem: Redox Metabolism

- Beta-Alanine + Pyruvate ⇌ L-Alanine + Malonate semialdehyde in the cytosol. B alanine pyruvate aminotransferase (EC 2.6.1.18), no gene assigned.
Subsystem: beta-Alanine metabolism

- Adenosine 5'-phosphosulfate + Reduced thioredoxin → AMP + 2 H+ + Sulfite + Oxidized thioredoxin in the cytosol. Adenosine 5'-phosphosulfate reductase; (EC 1.8.4.10), encoded by WP_083982458.1.
Subsystem: Sulfur metabolism

- L-Arginine + H2O → Ornithine + Urea in the cytosol. Arginase (EC 3.5.3.1), encoded by WP_046143605.1.
Subsystem: Urea cycle/amino group metabolism

- Betaine aldehyde + H2O + Nicotinamide adenine dinucleotide phosphate → Glycine betaine + 2 H+ + Nicotinamide adenine dinucleotide phosphate - reduced in the cytosol. Betaine-aldehyde dehydrogenase (EC 1.2.1.8), encoded by WP_083983098.1.
Subsystem: Alternate Carbon and Nitrogen source, Amines and Polyamines Metabolism

- H2O + Cellobiose → 2 D-Glucose in the cytosol. Beta-glucosidase (EC 3.2.1.74), encoded by WP_046143397.1.
- H2O + Maltose → 2 D-Glucose in the cytosol. Alpha glucosidase (EC 3.2.1.20), encoded by WP_046144760.1.
Subsystem: Starch and sucrose metabolism

- Choline + Nicotinamide adenine dinucleotide → Betaine aldehyde + H+ + Nicotinamide adenine dinucleotide - reduced in the cytosol. Choline dehydrogenase (EC 1.1.1.1), encoded by WP_046143682.1 or WP_046143790.1.
- L-Alanine + Reduced glutathione → Cys-Gly + 5 L Glutamyl L alanine in the cytosol. G glutamyltransferase (EC 2.3.2.2), encoded by WP_046144662.1.
Subsystem: Other Amino Acid Metabolism

- Dihydroneopterin → Glycolaldehyde + 2 Amino 4 hydroxy 6 hydroxymethyl 7 8 dihydropteridine in the cytosol. Dihydroneopterin aldolase, encoded by WP_046143381.1 or WP_046143382.1.
- 4-Aminobenzoate + 2 Amino 4 hydroxy 6 hydroxymethyl 7 8 dihydropteridine → Dihydropteroate + H2O in the cytosol. Dihydropteroate synthase, encoded by WP_046143383.1.
Subsystem: Folate biosynthesis

- Dodecanoyl-ACP (n-C12:0ACP) + 2 H+ + Malonyl-[acyl-carrier protein] + Nicotinamide adenine dinucleotide phosphate - reduced → Acyl carrier protein + CO2 + H2O + Nicotinamide adenine dinucleotide phosphate + Cis-tetradec-7-enoyl-[acyl-carrier protein] (n-C14:1) in the cytosol. Fatty acid biosynthesis (n-C14:1), no gene assigned.
Subsystem: Fatty acid synthesis

- Formate + Nicotinamide adenine dinucleotide → CO2 + Nicotinamide adenine dinucleotide - reduced in the cytosol. Formate dehydrogenase (EC 1.2.1.2), encoded by WP_046143464.1 and WP_046143465.1.
Subsystem: Methane metabolism

- 2 Fe3+ [extracellular space] + Ubiquinol [cytosol] → 2 Fe2+ [extracellular space] + 2 H+ [extracellular space] + Ubiquinone [cytosol]. Quinon:iron(III) oxidoreductase, no gene assigned.
Subsystem: Energy Metabolism

- D-Galactarate [extracellular space] + H+ [extracellular space] ⇌ D-Galactarate [cytosol] + H+ [cytosol]. D-galactarte transport via proton symport, reversible, no gene assigned.
- 4-Aminobutanoate [cytosol] + L-Glutamate [extracellular space] ⇌ L-Glutamate [cytosol] + 4-Aminobutanoate [extracellular space]. 4-aminobutyrate/glutamate antiport, no gene assigned.
Subsystem: Putative Transporters

- 5,6,7,8-Tetrahydrofolate + S Aminomethyldihydrolipoylprotein → 5,10-Methylenetetrahydrofolate + Ammonium + Dihydrolipolprotein in the cytosol. Glycine cleavage complex (EC 2.1.2.10), no gene assigned.
Subsystem: One carbon pool by folate

- 5 L Glutamyl L alanine → L-Alanine + 5-Oxoproline in the cytosol. GGLUCT2, no gene assigned.
Subsystem: Membrane Metabolism

- 3 H2O + Beta-1,3/1,4-glucan (Barley, n=4, Glc beta1->3,4 Glc) → 4 D-Glucose in the cytosol. Glucan hydrolysis by beta-1,4- and beta-1,3 glucosidase, encoded by WP_046143397.1 or WP_052951872.1.
- 5 H2O + Beta-1,3/1,4-glucan (Barley, n=6, Glc beta1->3,4 Glc) → 6 D-Glucose in the cytosol. Glucan hydrolysis by beta-1,4- and beta-1,3 glucosidase, encoded by WP_046143397.1 or WP_052951872.1.
Subsystem: Glucan Metabolism

- Glyoxylate + H2O + Nicotinamide adenine dinucleotide → 2 H+ + Nicotinamide adenine dinucleotide - reduced + Oxalate in the cytosol. Glyoxylate oxidase, encoded by WP_046144507.1.
- Glyoxylate + H2O + O2 → H+ + Hydrogen peroxide + Oxalate in the cytosol. Glyoxylate dehydrogenase (EC 1.2.3.5), encoded by WP_046143136.1.
Subsystem: Glyoxylate and dicarboxylate metabolism

- Glyoxylate + H+ + Nicotinamide adenine dinucleotide - reduced → Glycolate + Nicotinamide adenine dinucleotide in the cytosol. Glycolate dehydrogenase (NAD) (EC 1.1.1.79), encoded by WP_052951854.1 or WP_083983045.1.
- Glyoxylate + H+ + Nicotinamide adenine dinucleotide phosphate - reduced → Glycolate + Nicotinamide adenine dinucleotide phosphate in the cytosol. Glycolate dehydrogenase (NADP) (EC 1.1.1.79), encoded by WP_052951854.1 or WP_083983045.1.
Subsystem: Glyoxylate Metabolism

- (R)-S-Lactoylglutathione ⇌ Reduced glutathione + Methylglyoxal in the cytosol. Glyoxalase I; Ni-dependent (EC 4.4.1.5), encoded by WP_046141292.1.
Subsystem: Calvin cycle/Pentose phosphate pathway

- Guanosine + H2O → Guanine + D-Ribose in the cytosol. Gnnuc (EC 3.2.2.8), encoded by WP_046142101.1.
Subsystem: Purine metabolism

- 2 Reduced glutathione + Hydrogen peroxide → Oxidized glutathione + 2 H2O in the cytosol. Glutathione peridoxase (EC 1.11.1.9), encoded by WP_046142750.1.
- ATP + 2 H2O + 5-Oxoproline → ADP + L-Glutamate + H+ + Phosphate in the cytosol. 5-Oxoproline amidohydrolase (ATP-hydrolysing) (ir) (EC 3.5.2.9), encoded by WP_046141236.1 or WP_046141237.1.
Subsystem: Glutathione metabolism

- CO2 + H2O ⇌ H+ + Bicarbonate in the cytosol. HCO3 equilibration reaction (EC 4.2.1.1), encoded by WP_046142993.1 (can also be spontaneous).
Subsystem: Butanoate metabolism

- Cytidine + ITP → CMP + H+ + IDP in the cytosol. ITP:cytidine 5'-phosphotransferase (EC 2.7.1.48), encoded by WP_052951807.1.
- ITP + Uridine → H+ + IDP + UMP in the cytosol. Uridine kinase (ITP:Uridine) (EC 2.7.1.48), encoded by WP_052951807.1.
Subsystem: Pyrimidine metabolism

- Potassium [cytosol] + H+ [extracellular space] → H+ [cytosol] + Potassium [extracellular space]. Potassium transport out via proton antiport, encoded by WP_046142109.1 or WP_046142112.1 or WP_046144232.1 or WP_046144233.1 or WP_046144234.1 or WP_046144527.1.
Subsystem: Channel-type facilitator

- H2O + Laminaribiose → 2 D-Glucose in the cytosol. Laminaribiase, encoded by WP_046143397.1.
- 14 H2O + Laminarin (n=30 repeat units, beta -1,3 glc) → 15 Laminaribiose in the extracellular space. Laminarinase (extracellular), encoded by WP_052951872.1.
Subsystem: Laminarine Metabolism

- 2-C-methyl-D-erythritol 2,4-cyclodiphosphate + H+ → 1-hydroxy-2-methyl-2-(E)-butenyl 4-diphosphate + H2O in the cytosol. 2C-methyl-D-erythritol 2,4 cyclodiphosphate dehydratase, encoded by WP_046143367.1.
Subsystem: Polyprenyl Metabolism

- D-Glucose 6-phosphate → 1D-myo-Inositol 1-phosphate in the cytosol. Myo Inositol 1 phosphate synthase (EC 5.5.1.4), no gene assigned.
Subsystem: Inositol phosphate metabolism

- Coenzyme A + Nicotinamide adenine dinucleotide + Propanal ⇌ H+ + Nicotinamide adenine dinucleotide - reduced + Propanoyl-CoA in the cytosol. Methylmalonate-semialdehyde dehydrogenase (propanol) (EC 1.2.1.87), no gene assigned.
Subsystem: 1 2 Propanediol Catabolism

- Coenzyme A + Malonate semialdehyde + Nicotinamide adenine dinucleotide → Acetyl-CoA + CO2 + Nicotinamide adenine dinucleotide - reduced in the cytosol. Methylmalonate-semialdehyde dehydrogenase (malonic semialdehyde) (EC 1.2.1.27), encoded by WP_046143754.1.
Subsystem: Inositol Metabolism

- Maltoheptaose → Maltooligosyltrehalose in the cytosol. MOTS, encoded by WP_052951894.1.
- H2O + Maltooligosyltrehalose → Maltopentaose + Trehalose in the cytosol. MOTH, no gene assigned.
Subsystem: Sugar Metabolism

- H+ + Nicotinamide adenine dinucleotide - reduced + Menaquinone 7 → Nicotinamide adenine dinucleotide + Menaquinol 7 in the cytosol. NADH dehydrogenase  Menaquinone 7  no proton, encoded by WP_046141752.1 or WP_046142634.1.
- 2 H+ [cytosol] + Nitrate [cytosol] + Menaquinol 7 [cytosol] → H2O [cytosol] + Nitrite [cytosol] + 2 H+ [extracellular space] + Menaquinone 7 [cytosol]. Nitrate reductase, no gene assigned.
Subsystem: Membrane bioenergetics

- ATP + Deamino-NAD+ + L-Glutamine + H2O → AMP + L-Glutamate + H+ + Nicotinamide adenine dinucleotide + Diphosphate in the cytosol. Nicotinate-mononucleotide adenylyltransferase (EC 6.3.5.1), encoded by WP_046144131.1 or WP_083982385.1.
- Phosphate + N Ribosylnicotinamide C11H15N2O5 ⇌ H+ + Nicotinamide + Alpha-D-Ribose 1-phosphate in the cytosol. Purine nucleoside phosphorylase (EC 2.4.2.1), encoded by WP_046142980.1 or WP_046144509.1.
Subsystem: NAD Metabolism

- H+ + Nicotinate + 5-Phospho-alpha-D-ribose 1-diphosphate → Nicotinate D-ribonucleotide + Diphosphate in the cytosol. NAPRTase (EC 2.4.2.11), encoded by WP_046142797.1.
Subsystem: Nicotinate and nicotinamide metabolism

- H+ + Ammonia ⇌ Ammonium in the cytosol. Ammomnium proton dissociation, spontaneous (no gene).
Subsystem: Other

- ATP + H2O → ADP + H+ + Phosphate in the cytosol. Nucleoside-triphosphatase (ATP) (EC 3.6.4.9), encoded by WP_046142874.1 or WP_046144833.1.
- ATP + H2O → ADP + H+ + Phosphate in the cytosol. ATP maintenance requirement (EC 3.6.1.15, 3.6.1.3, 3.6.1.5), spontaneous (no gene).
Subsystem: Biomass and maintenance functions

- H2O + Phosphatidylethanolamine (dihexadecanoyl, n-C16:0) → 2-Acyl-sn-glycero-3-phosphoethanolamine (n-C16:0) + H+ + Hexadecanoate (n-C16:0) in the cytosol. PLIPA1E160 (EC 3.1.1.32), no gene assigned.
- H2O + Phosphatidylethanolamine (dioctadecanoyl, n-C18:0) → 2-Acyl-sn-glycero-3-phosphoethanolamine (n-C18:0) + H+ + Octadecanoate (n-C18:0) in the cytosol. PLIPA1E180 (EC 3.1.1.32), no gene assigned.
Subsystem: Fatty Acid Metabolism

- ATP + Diphosphate → ADP + Inorganic triphosphate in the cytosol. Polyphosphate kinase, encoded by WP_046143553.1 or WP_046143680.1.
- ATP + Phosphate → ADP + Diphosphate in the cytosol. Polyphosphate kinase, encoded by WP_046143680.1.
Subsystem: Respiration

- O2 + Pyridoxine → Hydrogen peroxide + Pyridoxal in the cytosol. Pyridoxine oxidase (EC 1.4.3.5), encoded by WP_083983000.1.
Subsystem: Vitamin B6 metabolism

- 2 Hydrogen peroxide + Pyridoxamine → 2 H2O + Ammonium + 0.5 O2 + Pyridoxal in the cytosol. Pyridoxal oxidase (EC 1.4.3.5), encoded by WP_083983000.1.
Subsystem: Pyridoxine Metabolism

- ATP [cytosol] + H2O [cytosol] + Raffinose [extracellular space] → ADP [cytosol] + H+ [cytosol] + Phosphate [cytosol] + Raffinose [cytosol]. Raffinose transport via ABC system (import), encoded by WP_046142008.1 and WP_046143829.1 and WP_046143988.1.
Subsystem: ATP-driven transport

- H2O + Raffinose → D-Fructose + Melibiose in the cytosol. Raffinose hydrolyzing enzyme (EC 3.2.1.26), encoded by WP_052951395.1 or WP_083982275.1.
Subsystem: Raffinose Metabolism

- ATP + D-Ribulose → ADP + H+ + D-Ribulose 5-phosphate in the cytosol. RBK Dr (EC 2.7.1.16, 2.7.1.47), encoded by WP_046141546.1.
Subsystem: Pentose and glucuronate interconversions

- Nicotinamide adenine dinucleotide + D-Sorbitol → D-Fructose + H+ + Nicotinamide adenine dinucleotide - reduced in the cytosol. D sorbitol dehydrogenase  D fructose producing (EC 1.1.1.15), encoded by WP_046142585.1.
Subsystem: Fructose and mannose metabolism

- H+ [extracellular space] + D-Sorbitol [extracellular space] → H+ [cytosol] + D-Sorbitol [cytosol]. D sorbitol transport in via proton symport, no gene assigned.
Subsystem: Secondary transporters

- Pyruvate + L-Serine ⇌ L-Alanine + Hydroxypyruvate in the cytosol. Serine-pyruvate aminotransferase (EC 2.6.1.51), encoded by WP_046141930.1.
Subsystem: Alanine, aspartate and glutamate metabolism

- H+ + Nicotinamide adenine dinucleotide phosphate - reduced + Succinyl-CoA ⇌ Coenzyme A + Nicotinamide adenine dinucleotide phosphate + Succinic semialdehyde in the cytosol. Succinyl-coA reductase (NADPH) (EC 1.2.1.76), encoded by WP_046143748.1.
Subsystem: Oxidoreduction of electron transfer metabolites

- ATP [cytosol] + H2O [cytosol] + Succinate [extracellular space] → ADP [cytosol] + H+ [cytosol] + Phosphate [cytosol] + Succinate [cytosol]. Succinate transport via ABC system, encoded by WP_046142331.1.
Subsystem: SUCC transport

- Succinate [cytosol] + Fumarate [extracellular space] ⇌ Fumarate [cytosol] + Succinate [extracellular space]. Succinate:fumarate antiporter, no gene assigned.
Subsystem: FUM transport

- Hydrogen peroxide + Reduced thioredoxin → 2 H2O + Oxidized thioredoxin in the cytosol. Hydrogen peroxide reductase (thioredoxin) (EC 1.11.1.16), encoded by (WP_046142452.1 and WP_083982853.1) or (WP_046142814.1 and WP_083982853.1).
Subsystem: Cofactor and Prosthetic Group Metabolism

- DUMP + Reduced FMN + 5,10-Methylenetetrahydrofolate → DTMP + FMN + 5,6,7,8-Tetrahydrofolate in the cytosol. TMDSf (EC 2.1.1.45), no gene assigned.
Subsystem: Nucleotide interconversion

- 2-Oxoglutarate + L-Tryptophan ⇌ L-Glutamate + Indolepyruvate in the cytosol. Tryptophan transaminase (EC 2.6.1.27), encoded by WP_046141228.1 or WP_046141273.1 or WP_052951416.1.
Subsystem: Tryptophan metabolism

- 2 H+ + H2O + Urea → CO2 + 2 Ammonium in the cytosol. Urease (EC 3.5.1.5), encoded by WP_046142088.1 and WP_046142091.1 and WP_046142548.1.
Subsystem: UREA CYCLE

- ATP [cytosol] + H2O [cytosol] + Urea [periplasm] → ADP [cytosol] + H+ [cytosol] + Phosphate [cytosol] + Urea [cytosol]. Urea transport via ABC system (periplasm), encoded by WP_046142081.1 and WP_046142083.1 and WP_046142084.1 and WP_046142085.1 and WP_046143226.1.
Subsystem: Transport, ABC system